Organism: Mus musculus (translated from human by orthology)
Evidence: text mining, prediction, high-throughput screens or automatic expansion of pathway diagrams; not curated as such by hand

Text-mined or predicted regulation:
Transcription factors without a cited paper, each regulates transcription of [this gene product]: Cbx2, Hhex, Tgif2 [ReMap, DoRothEA confidence D]; Cebpa, Ctcf, E2f1, Egr1, Esr1, Ets1, Fos, Foxa1, Gata3, Prdm14, Stat1, Tfap2c [PAZAR, DoRothEA confidence D]; Hnf4a [ENCODE-proximal, HOCOMOCO, JASPAR, PAZAR, DoRothEA confidence C]; Hnf4g [HOCOMOCO, JASPAR, ReMap, DoRothEA confidence C]; Rfx5 [JASPAR, ReMap, DoRothEA confidence C]

Target: Abat
Identifier: P61922
Protein name: 4-aminobutyrate aminotransferase, mitochondrial